A KEGG organism pathway
Organism: Arthrobacter sunyaminii (Prokaryotes > Bacteria > Actinomycetota > Arthrobacter)
Genes are placed on KEGG's reference pathway by orthology. The organism may not use every step.

[Reactions]
Dolichyl phosphate D-mannose + [Protein]-L-serine => (Man)1 (Ser/Thr)1. Dolichyl phosphate D-mannose + [Protein]-L-serine <=> Dolichyl phosphate + G13027 (R07620, EC 2.4.1.109). Catalysed by dolichyl-phosphate-mannose-protein mannosyltransferase: KG104_04955.

Name of this pathway: Mannose type O-glycan biosynthesis - Arthrobacter sunyaminii
KEGG pathway asun00515
Class: Metabolism > Glycan biosynthesis and metabolism
